# Lipid metabolism > glycerolipid biosynthesis > phosphatidate > plastidial phosphatidate biosynthesis > dihydroxyacetone phosphate reductase (SFD1)

Organism: Carica papaya
Source: MapMan bin assignment (PLAZA 5.0)

Genes assigned to this bin (1):
- Cpa.g.sc19.51

Identifier: 5.2.1.1.1
Parent bin: Lipid metabolism > glycerolipid biosynthesis > phosphatidate > plastidial phosphatidate biosynthesis
